Organism: Natronobacterium gregoryi SP2. Proteins placed by automatic annotation (unreviewed entries).

Sub-pathway: S-adenosyl-L-methionine from L-methionine
Step 1 of 1: methionine adenosyltransferase (EC 2.5.1.6). Genes: mat (Natgr_0133, L0ABX2)
  L-methionine + ATP + H2O = S-adenosyl-L-methionine + phosphate + diphosphate [RHEA:21080]

Pathway: S-adenosyl-L-methionine biosynthesis (amino-acid biosynthesis) in Natronobacterium gregoryi SP2.
